A KEGG organism pathway
Organism: Candidatus Nitrosoglobus terrae (Prokaryotes > Bacteria > other Gammaproteobacteria > Nitrosoglobus)
Genes are placed on KEGG's reference pathway by orthology. The organism may not use every step.

[Genes]
- TAO_1063: AMP-dependent synthetase and ligase [K01897; EC 6.2.1.3]
- TAO_1292: alanine--glyoxylate aminotransferase [K00830; EC 2.6.1.44, 2.6.1.45, 2.6.1.51]
- TAO_0765: isocitrate dehydrogenase NADP-dependent [K00031; EC 1.1.1.42]
- TAO_1547: superoxide dismutase [K04564; EC 1.15.1.1]

Name of this pathway: Peroxisome - Candidatus Nitrosoglobus terrae
KEGG pathway ntt04146
Class: Cellular Processes > Transport and catabolism
